A KEGG organism pathway
Organism: Candidatus Rickettsia kotlanii (Prokaryotes > Bacteria > Alphaproteobacteria > Rickettsia)
Genes are placed on KEGG's reference pathway by orthology. The organism may not use every step.
Only part of this genome's gene assignments is listed here.

Reaction sequence 1:
(1) UMP <=> UDP. ATP + UMP <=> ADP + UDP (R00158, EC 2.7.4.22). Catalysed by uridylate kinase: pyrH (FLA4_06100).
(2) UDP <=> UTP. ATP + UDP <=> ADP + UTP (R00156, EC 2.7.4.6). Catalysed by nucleoside-diphosphate kinase: ndk (FLA4_04960).
(3) UTP => CTP. ATP + UTP + Ammonia <=> ADP + Orthophosphate + CTP (R00571, EC 6.3.4.2). Catalysed by CTP synthase: pyrG (FLA4_09150). Alternatively: ATP + UTP + L-Glutamine + H2O <=> ADP + Orthophosphate + CTP + L-Glutamate (R00573, EC 6.3.4.2). Catalysed by CTP synthase: pyrG.
(4) CTP <=> CDP. ATP + CDP <=> ADP + CTP (R00570, EC 2.7.4.6). Catalysed by nucleoside-diphosphate kinase: ndk.

Reaction sequence 2 (genes listed for only part of it):
(1) UDP => dUDP. Reaction R02018.
(2) dUDP <=> dUTP. ATP + dUDP <=> ADP + dUTP (R02331, EC 2.7.4.6). Catalysed by nucleoside-diphosphate kinase: ndk.
(3) dUTP => dUMP. dUTP + H2O <=> dUMP + Diphosphate (R02100, EC 3.6.1.23). Catalysed by dUTP diphosphatase: dut (FLA4_09430).
(4) dUMP => dTMP. 5,10-Methylenetetrahydrofolate + dUMP + NADPH + H+ <=> Tetrahydrofolate + dTMP + NADP+ (R06613, EC 2.1.1.148). Catalysed by thymidylate synthase (FAD): thyX (FLA4_08070).
(5) dTMP => dTDP. ATP + dTMP <=> ADP + dTDP (R02094, EC 2.7.4.9). Catalysed by dTMP kinase: tmk (FLA4_01210).
(6) dTDP <=> dTTP. ATP + dTDP <=> ADP + dTTP (R02093, EC 2.7.4.6). Catalysed by nucleoside-diphosphate kinase: ndk.

Further reactions:
- dUMP => dUDP. ATP + dUMP <=> ADP + dUDP (R02098, EC 2.7.4.9). Catalysed by dTMP kinase: tmk.
- CMP <=> CDP. ATP + CMP <=> ADP + CDP (R00512, EC 2.7.4.25). Catalysed by CMP/dCMP kinase: cmk (FLA4_10870).
- dCDP <=> dCTP. ATP + dCDP <=> ADP + dCTP (R02326, EC 2.7.4.6). Catalysed by nucleoside-diphosphate kinase: ndk.
- dCMP <=> dCDP. ATP + dCMP <=> ADP + dCDP (R01665, EC 2.7.4.25). Catalysed by CMP/dCMP kinase: cmk.
- 2'-Deoxy-5-hydroxymethylcytidine-5'-diphosphate => 2'-Deoxy-5-hydroxymethylcytidine-5'-triphosphate. 2'-Deoxy-5-hydroxymethylcytidine-5'-diphosphate + ATP <=> 2'-Deoxy-5-hydroxymethylcytidine-5'-triphosphate + ADP (R00139, EC 2.7.4.6). Catalysed by nucleoside-diphosphate kinase: ndk.
- dCTP => dUTP. dCTP + H2O <=> dUTP + Ammonia (R02325, EC 3.5.4.13). Catalysed by dCTP deaminase: dcd (FLA4_05110).

The pathway described above: Pyrimidine metabolism - Candidatus Rickettsia kotlanii
KEGG pathway rkt00240
Class: Metabolism > Nucleotide metabolism

Modules complete in this genome:
- Pyrimidine ribonucleotide biosynthesis, UMP => UDP/UTP,CDP/CTP (M00052)
- Pyrimidine deoxyribonucleotide biosynthesis, UDP => dTTP (M00938)
